Cell cycle organisation > organellar DNA replication > genome stability maintenance > RecA-activity effector (RadA)
Utricularia gibba, MapMan bin assignment (PLAZA 5.0)

Identifier: 13.5.8.4
Parent bin: Cell cycle organisation > organellar DNA replication > genome stability maintenance

Genes assigned to this bin (1):
- unitig_88.g27600
